Cholesterol biosynthesis in Syrrhaptes paradoxus

Class: Steroid biosynthesis. Proteins placed by automatic annotation (unreviewed entries).

Member: 7-dehydrocholesterol reductase (EC 1.3.1.21). Genes: Dhcr7 (SYRPAR_R09136, A0A7L3ASR5)
  cholesterol + NADP(+) = 7-dehydrocholesterol + NADPH + H(+) [RHEA:23984]
  7-dehydrodesmosterol + NADPH + H(+) = desmosterol + NADP(+) [RHEA:46740]
